Organism: Eucalyptus grandis
Source: MapMan bin assignment (PLAZA 5.0)

Genes assigned to this bin (1):
- LOC104440745 (protein BREAST CANCER SUSCEPTIBILITY 1 homolog)

MapMan bin: DNA damage response > homologous recombination repair (HR) > BRCA1-BARD1 DNA-damage response heterodimer > component BRCA1/BARD1
Identifier: 14.3.1.1
Parent bin: DNA damage response > homologous recombination repair (HR) > BRCA1-BARD1 DNA-damage response heterodimer
